Phospholipid metabolism in Actinopolyspora biskrensis

Class: Lipid metabolism. Proteins placed by automatic annotation (unreviewed entries).

Other members. Genes: FHR84_001327 (A0A852YYE6)
